Malonyl-CoA biosynthesis in Hyaloscypha variabilis F

Class: Lipid metabolism. Proteins placed by automatic annotation (unreviewed entries).

Sub-pathway: malonyl-CoA from acetyl-CoA
Step 1 of 1: biotin carboxylase (EC 6.3.4.14); acetyl-CoA carboxylase (EC 6.4.1.2). Genes: L207DRAFT_633506 (A0A2J6RPQ8)
  N(6)-biotinyl-L-lysyl-[protein] + hydrogencarbonate + ATP = N(6)-carboxybiotinyl-L-lysyl-[protein] + ADP + phosphate + H(+) [RHEA:13501]
  hydrogencarbonate + acetyl-CoA + ATP = malonyl-CoA + ADP + phosphate + H(+) [RHEA:11308]
